Glycosylphosphatidylinositol-anchor biosynthesis in Streptomyces indicus

Class: Glycolipid biosynthesis. Proteins placed by automatic annotation (unreviewed entries).

Other members. Genes: SAMN05421806_103453 (A0A1G8XY36), SAMN05421806_107157 (A0A1G9BNC0), SAMN05421806_108115 (A0A1G9CG94)
